7,8-dihydroneopterin triphosphate biosynthesis in Secundilactobacillus pentosiphilus

Class: Cofactor biosynthesis. Proteins placed by automatic annotation (unreviewed entries).

Sub-pathway: 7,8-dihydroneopterin triphosphate from GTP
Step 1 of 1: GTP cyclohydrolase I (EC 3.5.4.16). Genes: folE (IWT140_02248, A0A1Z5IYL2)
  GTP + H2O = 7,8-dihydroneopterin 3'-triphosphate + formate + H(+) [RHEA:17473]
